One subsystem of EMBL GEMs Acinetobacter gerneri DSM 14967 CIP 107464, a genome-scale metabolic model of Acinetobacter gerneri DSM 14967 CIP 107464: 12 reactions and 18 genes.
The model file names no subsystems; reactions are grouped by the subsystem or pathway that their identifiers have in BiGG, VMH, KEGG or MetaCyc, so a group may be only a fragment of its pathway.

1. Alanyl aminopeptidase (cys-gly), EC 3.4.13.18
   Cys-Gly + H2O => L-Cysteine + Glycine  (cytosol)
   Genes: F960_RS12760 [WP_004865763_1] or pepN [WP_004866111_1] or F960_RS17465 [WP_004868177_1]

2. Cysteine Desulfhydrase, EC 4.4.1.8
   L-Cysteine + H2O => Hydrogen sulfide + Ammonium + Pyruvate  (cytosol)
   Genes: F960_RS03025 [WP_004857328_1] or F960_RS05790 [WP_004860682_1] or F960_RS18315 [WP_004869566_1]

3. Cysteine synthase, EC 2.5.1.65
   O-Acetyl-L-serine + Hydrogen sulfide => Acetate + L-Cysteine + H+  (cytosol)
   Genes: cysM [WP_004854858_1] or cysK [WP_004865486_1]

4. Cysteine desulfurase
   L-Cysteine => L-Alanine + Sulfur  (cytosol)
   Genes: F960_RS12760 [WP_004865763_1]

5. Sulfate adenyltransferase, EC 2.7.7.4
   ATP + GTP + H2O + Sulfate => Adenosine 5'-phosphosulfate + GDP + Phosphate + Diphosphate  (cytosol)
   Genes: tuf [WP_004862742_1]

6. Adenylyl-sulfate kinase, EC 2.7.1.25
   Adenosine 5'-phosphosulfate + ATP => ADP + H+ + 3'-Phosphoadenylyl sulfate  (cytosol)
   Genes: F960_RS04095 [WP_004858555_1]

7. Phosphoadenylyl-sulfate reductase (thioredoxin), EC 1.8.4.8
   3'-Phosphoadenylyl sulfate + Reduced thioredoxin => 2 H+ + Adenosine 3',5'-bisphosphate + Sulfite + Oxidized thioredoxin  (cytosol)
   Genes: trxC [WP_004855400_1] or trxA [WP_004867302_1]

8. 3',5'-bisphosphate nucleotidase, EC 3.1.3.7
   H2O + Adenosine 3',5'-bisphosphate => AMP + Phosphate  (cytosol)
   Genes: surE [WP_004861375_1] or F960_RS12850 [WP_004865802_1]

9. Phosphoadenylyl-sulfate reductase (glutaredoxin), EC 1.8.4.8
   Glutaredoxin (reduced) + 3'-Phosphoadenylyl sulfate => Glutaredoxin (oxidized) + 2 H+ + Adenosine 3',5'-bisphosphate + Sulfite  (cytosol)
   Genes: grxD [WP_004861364_1] or grxC [WP_004867539_1]

10. Serine O-acetyltransferase, EC 2.3.1.30
   Acetyl-CoA + L-Serine <=> O-Acetyl-L-serine + CoA  (cytosol)
   Genes: epsC [WP_004863654_1] or cysE [WP_004866506_1]

11. O-acetyl-L-serine sulfhydrylase, EC 2.5.1.47
   O-Acetyl-L-serine + Thiosulfate => Acetate + S-Sulfo-L-cysteine  (cytosol)
   Genes: cysM [WP_004854858_1]

12. S-sulfo-L-cysteine sulfite lyase
   2 Reduced glutathione + S-Sulfo-L-cysteine => L-Cysteine + Oxidized glutathione + H+ + Sulfite  (cytosol)

Genes: F960_RS04095, F960_RS12760, pepN, F960_RS17465, surE, F960_RS12850, F960_RS03025, F960_RS05790, F960_RS18315, cysM, cysK, trxC, trxA, grxD, grxC, tuf, epsC, cysE

Subsystem: Cysteine Metabolism